Nitrogen metabolism - Francisella tularensis subsp. novicida U112
KEGG pathway ftn00910
Organism: Francisella tularensis subsp. novicida U112 (Prokaryotes > Bacteria > other Gammaproteobacteria > Francisella)
Derived from the reference map by orthology, which does not show that the pathway is active here.
Class: Metabolism > Energy metabolism

Reactions:
* Ammonia => L-Glutamine. ATP + L-Glutamate + Ammonia <=> ADP + Orthophosphate + L-Glutamine (R00253, EC 6.3.1.2). Catalysed by glutamine synthetase: glnA (FTN_0172).
* L-Glutamate <=> Ammonia. L-Glutamate + NADP+ + H2O <=> 2-Oxoglutarate + Ammonia + NADPH + H+ (R00248, EC 1.4.1.4). Catalysed by glutamate dehydrogenase (NADP+): gdhA (FTN_1532).
* CO2 => HCO3-. HCO3- + H+ <=> CO2 + H2O (R10092, EC 4.2.1.1). Catalysed by carbonic anhydrase: cynT (FTN_1087).
